Organism: Selaginella moellendorffii
Source: MapMan bin assignment (PLAZA 5.0)

Genes assigned to this bin (2):
- SMO351G0652
- SMO364G0163

MapMan bin: Protein modification > ADP-ribosylation > poly(ADP-ribose) glycohydrolase (PARG)
Identifier: 18.5.2
Parent bin: Protein modification > ADP-ribosylation
